AGORA2 Pediococcus pentosaceus IE 3: Peptide metabolism
Organism: Pediococcus pentosaceus IE 3
18 reactions and 1 gene.
Reactions are grouped by the subsystem they have in other AGORA2 strains.

1. Hydrolysis of L-alanyl-L-aspartate, EC 3.4.11.23
   L-alanyl-L-aspartate + H2O ⇌ L-alanine + L-aspartate  (cytoplasm)
   Genes: PCPN_RS00695

2. Hydrolysis of L-alanyl-L-glutamine, EC 3.4.11.23
   L-alanyl-L-glutamine + H2O ⇌ L-alanine + L-glutamine  (cytoplasm)
   Genes: PCPN_RS00695

3. Hydrolysis of L-alanyl-L-glutamate, EC 3.4.11.23
   L-alanyl-L-glutamate + H2O ⇌ L-alanine + L-glutamate  (cytoplasm)
   Genes: PCPN_RS00695

4. Hydrolysis of L-alanylglycine, EC 3.4.11.23
   L-alanylglycine + H2O ⇌ L-alanine + Glycine  (cytoplasm)
   Genes: PCPN_RS00695

5. Hydrolysis of L-alanyl-L-histidine, EC 3.4.11.23
   L-alanyl-L-histidine + H2O ⇌ L-alanine + L-histidine  (cytoplasm)
   Genes: PCPN_RS00695

6. Hydrolysis of L-alanyl-L-leucine, EC 3.4.11.23
   L-alanyl-L-leucine + H2O ⇌ L-alanine + L-leucine  (cytoplasm)
   Genes: PCPN_RS00695

7. Hydrolysis of L-alanyl-L-threonine, EC 3.4.11.23
   L-alanyl-L-threonine + H2O ⇌ L-alanine + L-threonine  (cytoplasm)
   Genes: PCPN_RS00695

8. Hydrolysis of L-methionyl-L-alanine, EC 3.4.11.23
   H2O + L-methionyl-L-alanine ⇌ L-alanine + L-methionine  (cytoplasm)
   Genes: PCPN_RS00695

9. Hydrolysis of Glycyl-L-methionine, EC 3.4.11.23
   Glycyl-L-methionine + H2O ⇌ Glycine + L-methionine  (cytoplasm)
   Genes: PCPN_RS00695

10. Hydrolysis of Glycyl-L-asparagine, EC 3.4.11.23
   Glycyl-L-asparagine + H2O ⇌ L-asparagine + Glycine  (cytoplasm)
   Genes: PCPN_RS00695

11. Hydrolysis of Glycyl-L-aspartate, EC 3.4.11.23
   Glycyl-L-aspartate + H2O ⇌ L-aspartate + Glycine  (cytoplasm)
   Genes: PCPN_RS00695

12. Hydrolysis of Glycyl-L-glutamine, EC 3.4.11.23
   Glycyl-L-glutamine + H2O ⇌ L-glutamine + Glycine  (cytoplasm)
   Genes: PCPN_RS00695

13. Hydrolysis of Glycyl-L-glutamate, EC 3.4.11.23
   Glycyl-L-glutamate + H2O ⇌ L-glutamate + Glycine  (cytoplasm)
   Genes: PCPN_RS00695

14. Hydrolysis of Glycylleucine, EC 3.4.11.2
   Glycylleucine + H2O ⇌ Glycine + L-leucine  (cytoplasm)
   Genes: PCPN_RS00695

15. Hydrolysis of Glycylphenylalanine, EC 3.4.11.2
   Glycylphenylalanine + H2O ⇌ Glycine + L-phenylalanine  (cytoplasm)
   Genes: PCPN_RS00695

16. Hydrolysis of Prolylglycine, EC 3.4.13.18
   Glycylproline + H2O ⇌ Glycine + L-proline  (cytoplasm)
   Genes: PCPN_RS00695

17. Hydrolysis of Glycyl-L-tyrosine, EC 3.4.11.23
   Glycyl-L-tyrosine + H2O ⇌ Glycine + L-tyrosine  (cytoplasm)
   Genes: PCPN_RS00695

18. Gly-Cys aminopeptidase
   Gly-Cys + H2O → L-cysteine + Glycine  (cytoplasm)
   Genes: PCPN_RS00695